Organism: Monoglobus pectinilyticus. Proteins placed by automatic annotation (unreviewed entries).

Member: cysteine desulfurase (EC 2.8.1.7). Genes: iscS (B9O19_02207, A0A2K9P5U7)
  (sulfur carrier)-H + L-cysteine = (sulfur carrier)-SH + L-alanine [RHEA:43892]

Pathway: iron-sulfur cluster biosynthesis (cofactor biosynthesis) in Monoglobus pectinilyticus.
